Organism: Nitrosococcus halophilus Nc 4, genome GCF_000024725.1 (Gammaproteobacteria); 3 of 6 orthologous groups of one pathway present.

- PpsA, Phosphoenolpyruvate synthase/pyruvate phosphate dikinase (COG0574; EC 2.7.9.1;EC 2.7.9.2): NHAL_RS07600 (WP_013032589.1, 794 aa), NHAL_RS17150 (WP_013034409.1, 723 aa)
- Fbp, Fructose-1,6-bisphosphatase (COG0158; EC 3.1.3.11): NHAL_RS00055 (WP_013031129.1, 335 aa)
- SuhB, Archaeal fructose-1,6-bisphosphatase (COG0483; EC 3.1.3.11): NHAL_RS02915 (WP_013031673.1, 265 aa), NHAL_RS06150 (WP_013032302.1, 270 aa)
Not found in this genome: PckA (COG1866), PckG (COG1274), FbpC (COG3855)

Pathway or system: Gluconeogenesis.
